A KEGG organism pathway
Organism: Marinobacter nanhaiticus (Prokaryotes > Bacteria > other Gammaproteobacteria > Marinobacter)
Derived from the reference map by orthology, which does not show that the pathway is active here.
Only part of this genome's gene assignments is listed here.

## Reactions
* Phenylpyruvate <=> L-Phenylalanine. L-Phenylalanine + 2-Oxoglutarate <=> Phenylpyruvate + L-Glutamate (R00694, EC 2.6.1.1, 2.6.1.9). Catalysed by aspartate aminotransferase: RE428_28170, RE428_44320; histidinol-phosphate aminotransferase: hisC_1 (RE428_17660), hisC_2 (RE428_28250).
* 2-Phenylacetamide => Phenylacetic acid. 2-Phenylacetamide + H2O <=> Phenylacetic acid + Ammonia (R02540, EC 3.5.1.4). Catalysed by amidase: RE428_03060, RE428_04050, RE428_22450.
* L-Phenylalanine => 2-Phenylacetamide. L-Phenylalanine + Oxygen <=> 2-Phenylacetamide + CO2 (R00698, EC 1.11.1.21). Catalysed by catalase-peroxidase: katG_1 (RE428_12610), katG_2 (RE428_27920).

This pathway is Phenylalanine metabolism - Marinobacter nanhaiticus.
KEGG pathway mnk00360
Class: Metabolism > Amino acid metabolism
